Amino sugar and nucleotide sugar metabolism - Papilio xuthus (Asian swallowtail)
KEGG pathway pxu00520
Organism: Papilio xuthus (Asian swallowtail) (Eukaryotes > Animals > Insects > Lepidoptera)
Genes are placed on KEGG's reference pathway by orthology. The organism may not use every step.
Class: Metabolism > Glycan biosynthesis and metabolism

UDP-GlcNAc biosynthesis, eukaryotes, Fru-6P => UDP-GlcNAc (module M00892, complete in this genome)
(1) D-Fructose 6-phosphate => D-Glucosamine 6-phosphate. L-Glutamine + D-Fructose 6-phosphate <=> L-Glutamate + D-Glucosamine 6-phosphate (R00768, EC 2.6.1.16). Catalysed by glutamine---fructose-6-phosphate transaminase (isomerizing): 106117160.
(2) D-Glucosamine 6-phosphate => N-Acetyl-D-glucosamine 6-phosphate. Acetyl-CoA + D-Glucosamine 6-phosphate <=> CoA + N-Acetyl-D-glucosamine 6-phosphate (R02058, EC 2.3.1.4). Catalysed by glucosamine-phosphate N-acetyltransferase: Gnpnat (106120169).
(3) N-Acetyl-D-glucosamine 6-phosphate <=> N-Acetyl-alpha-D-glucosamine 1-phosphate (R08193, EC 5.4.2.3). Catalysed by phosphoacetylglucosamine mutase: nst (106116461).
(4) N-Acetyl-alpha-D-glucosamine 1-phosphate => UDP-N-acetyl-alpha-D-glucosamine. UTP + N-Acetyl-alpha-D-glucosamine 1-phosphate <=> Diphosphate + UDP-N-acetyl-alpha-D-glucosamine (R00416, EC 2.7.7.23). Catalysed by UDP-N-acetylglucosamine/UDP-N-acetylgalactosamine diphosphorylase: mmy (106114723).

UDP-Glc biosynthesis, Glc => UDP-Glc (module M00549, complete in this genome)
(1) alpha-D-Glucose => alpha-D-Glucose 6-phosphate. ATP + alpha-D-Glucose <=> ADP + alpha-D-Glucose 6-phosphate (R01786, EC 2.7.1.1). Catalysed by hexokinase: 106118526, Hex-A (106122093).
(2) alpha-D-Glucose 6-phosphate <=> D-Glucose 1-phosphate. D-Glucose 1-phosphate <=> alpha-D-Glucose 6-phosphate (R00959, EC 5.4.2.2). Catalysed by phosphoglucomutase: Pgm1 (106117190); phosphoglucomutase / phosphopentomutase: Pgm2a (106127489).
(3) D-Glucose 1-phosphate <=> UDP-glucose. UTP + D-Glucose 1-phosphate <=> Diphosphate + UDP-glucose (R00289, EC 2.7.7.9). Catalysed by UTP--glucose-1-phosphate uridylyltransferase: UGP (106122151).

GDP-Man biosynthesis, Man => GDP-Man (module M01015, complete in this genome)
(1) D-Mannose => D-Mannose 6-phosphate. ATP + D-Mannose <=> ADP + D-Mannose 6-phosphate (R01326, EC 2.7.1.1). Catalysed by hexokinase: 106118526, Hex-A.
(2) D-Mannose 6-phosphate <=> D-Mannose 1-phosphate (R01818, EC 5.4.2.8). Catalysed by phosphomannomutase: Pmm2 (106118958).
(3) D-Mannose 1-phosphate <=> GDP-mannose. GTP + D-Mannose 1-phosphate <=> Diphosphate + GDP-mannose (R00885, EC 2.7.7.13). Catalysed by mannose-1-phosphate guanylyltransferase: Gmppa (106113320), Gmppb (106116676).

UDP-Gal biosynthesis, Gal => UDP-Gal (module M00554, complete in this genome)
(1) alpha-D-Galactose => alpha-D-Galactose 1-phosphate. ATP + alpha-D-Galactose <=> ADP + alpha-D-Galactose 1-phosphate (R01092, EC 2.7.1.6). Catalysed by galactokinase: 106119193.
(2) alpha-D-Galactose 1-phosphate <=> UDP-alpha-D-galactose. UDP-glucose + alpha-D-Galactose 1-phosphate <=> D-Glucose 1-phosphate + UDP-alpha-D-galactose (R00955, EC 2.7.7.12). Catalysed by UDPglucose--hexose-1-phosphate uridylyltransferase: Galt (106114609).

UDP-Xyl/L-Ara biosynthesis, UDP-Glc => UDP-Xyl => UDP-L-Ala (module M00997, partly present)
(1) UDP-glucose => UDP-glucuronate. UDP-glucose + H2O + 2 NAD+ <=> UDP-glucuronate + 2 NADH + 2 H+ (R00286, EC 1.1.1.22). Catalysed by UDPglucose 6-dehydrogenase: sgl (106122875).
(2) UDP-glucuronate => UDP-D-xylose. UDP-glucuronate <=> UDP-D-xylose + CO2 (R01384, EC 4.1.1.35). Catalysed by UDP-glucuronate decarboxylase: Uxs (106117238).
(3) UDP-D-xylose <=> UDP-L-arabinose. Reaction R01473. No gene is listed for this step.

Further reactions
  N-Acetyl-alpha-D-galactosamine 1-phosphate <=> UDP-N-acetyl-D-galactosamine. UTP + N-Acetyl-alpha-D-galactosamine 1-phosphate <=> Diphosphate + UDP-N-acetyl-D-galactosamine (R10183, EC 2.7.7.83). Catalysed by UDP-N-acetylglucosamine/UDP-N-acetylgalactosamine diphosphorylase: mmy.
  D-Fructose 6-phosphate <=> D-Mannose 6-phosphate. D-Mannose 6-phosphate <=> D-Fructose 6-phosphate (R00772, EC 5.3.1.8). Catalysed by mannose-6-phosphate isomerase: Mpi (106122357).
  UDP-glucose <=> UDP-alpha-D-galactose (R00291, EC 5.1.3.2). Catalysed by UDP-glucose 4-epimerase: 106114471, Gale (106128793).
  D-Glucosamine 6-phosphate => D-Fructose 6-phosphate. D-Glucosamine 6-phosphate + H2O <=> D-Fructose 6-phosphate + Ammonia (R00765, EC 3.5.99.6). Catalysed by glucosamine-6-phosphate deaminase: Oscillin (106120811).
  UDP-N-acetyl-alpha-D-glucosamine => Chitin. UDP-N-acetyl-alpha-D-glucosamine + Chitin <=> UDP + Chitin (R02335, EC 2.4.1.16). Catalysed by chitin synthase: 106118241, kkv (106118264).
  Chitin => N-Acetyl-D-glucosamine. Chitin + H2O <=> N-Acetyl-D-glucosamine + Chitin (R01206, EC 3.2.1.14). Catalysed by chitinase: Cht5 (106116846), 106118573, Cht7 (106119100), Chi-h (106122232), 106124344, 106124346, 106124347, Cht11 (106125355), ChiR1 (106128325).
  N-Acetyl-D-glucosamine 6-phosphate => D-Glucosamine 6-phosphate. N-Acetyl-D-glucosamine 6-phosphate + H2O <=> D-Glucosamine 6-phosphate + Acetate (R02059, EC 3.5.1.25). Catalysed by N-acetylglucosamine-6-phosphate deacetylase: 106123481.
  D-Glucosamine => D-Glucosamine 6-phosphate. ATP + D-Glucosamine <=> ADP + D-Glucosamine 6-phosphate (R01961, EC 2.7.1.1). Catalysed by hexokinase: 106118526, Hex-A.
  Chitin => Chitobiose. Chitin + H2O <=> Chitobiose + Chitin (R02334, EC 3.2.1.14). Catalysed by chitinase: Cht5, 106118573, Cht7, Chi-h, 106124344, 106124346, 106124347, Cht11, ChiR1.
  Chitobiose => N-Acetyl-D-glucosamine. Chitobiose + H2O <=> 2 N-Acetyl-D-glucosamine (R00022, EC 3.2.1.52). Catalysed by hexosaminidase: 106114364, 106114365, Hexo2 (106121453), Hexo1 (106126169).
  alpha-D-Glucose 6-phosphate <=> beta-D-Fructose 6-phosphate (R02740, EC 5.3.1.9). Catalysed by glucose-6-phosphate isomerase: Pgi (106126869).
  alpha-D-Glucose 6-phosphate <=> D-Fructose 6-phosphate (R13199, EC 5.3.1.9). Catalysed by glucose-6-phosphate isomerase: Pgi.
  D-Fructose => D-Fructose 6-phosphate. ATP + D-Fructose <=> ADP + D-Fructose 6-phosphate (R00760, EC 2.7.1.1). Catalysed by hexokinase: 106118526, Hex-A.
  N-Acetyl-D-galactosamine => N-Acetyl-alpha-D-galactosamine 1-phosphate. N-Acetyl-D-galactosamine + ATP <=> N-Acetyl-alpha-D-galactosamine 1-phosphate + ADP (R08967, EC 2.7.1.157). Catalysed by N-acetylgalactosamine kinase: Galk (106124873).

Modules complete in this genome
  UDP-Glc biosynthesis, Glc => UDP-Glc (M00549)
  UDP-Gal biosynthesis, Gal => UDP-Gal (M00554)
  UDP-GlcNAc biosynthesis, eukaryotes, Fru-6P => UDP-GlcNAc (M00892)
  GDP-Man biosynthesis, Man => GDP-Man (M01015)
  GDP-Man biosynthesis, Fru-6P => GDP-Man (M01000)
